Glyoxylate cycle in Chitiniphilus eburneus

Class: Carbohydrate metabolism. Proteins placed by automatic annotation (unreviewed entries).

Sub-pathway: (S)-malate from isocitrate
Step 2 of 2: malate synthase (EC 2.3.3.9). Genes: FAZ21_00120 (A0A4U0QBK2)
  glyoxylate + acetyl-CoA + H2O = (S)-malate + CoA + H(+) [RHEA:18181]
